Lipid IV(A) biosynthesis in Cardiobacterium valvarum

Class: Glycolipid biosynthesis. Proteins placed by automatic annotation (unreviewed entries).

Sub-pathway: lipid IV(A) from (3R)-3-hydroxytetradecanoyl-[acyl-carrier-protein] and UDP-N-acetyl-alpha-D-glucosamine
Step 2 of 6: UDP-3-O-acyl-N-acetylglucosamine deacetylase (EC 3.5.1.108). Genes: lpxC (NCTC13294_01737, A0A381EB23)
  a UDP-3-O-[(3R)-3-hydroxyacyl]-N-acetyl-alpha-D-glucosamine + H2O = a UDP-3-O-[(3R)-3-hydroxyacyl]-alpha-D-glucosamine + acetate [RHEA:67816]
Step 4 of 6: UDP-2,3-diacylglucosamine diphosphatase (EC 3.6.1.54). Genes: lpxH (NCTC13294_02515, A0A381EF69)
  UDP-2-N,3-O-bis[(3R)-3-hydroxytetradecanoyl]-alpha-D-glucosamine + H2O = 2-N,3-O-bis[(3R)-3-hydroxytetradecanoyl]-alpha-D-glucosaminyl 1-phosphate + UMP + 2 H(+) [RHEA:25213]
Step 6 of 6: tetraacyldisaccharide 4'-kinase (EC 2.7.1.130). Genes: lpxK (NCTC13294_00892, A0A381E420)
  a lipid A disaccharide + ATP = a lipid IVA + ADP + H(+) [RHEA:67840]
